L-valine biosynthesis in Deferribacter desulfuricans SSM1

Class: Amino-acid biosynthesis. Proteins placed by automatic annotation (unreviewed entries).

Sub-pathway: L-valine from pyruvate
Step 1 of 4: acetolactate synthase (EC 2.2.1.6). Genes: ilvH (DEFDS_1666, D3P8T2), ilvI (DEFDS_1667, D3P8T3)
  2 pyruvate + H(+) = (2S)-2-acetolactate + CO2 [RHEA:25249]
Step 2 of 4: ketol-acid reductoisomerase (NADP(+)) (EC 1.1.1.86); ketol-acid reductoisomerase [NAD(P)(+)] (EC 1.1.1.383). Genes: ilvC (DEFDS_1665, D3P8T1)
  (2R)-2,3-dihydroxy-3-methylbutanoate + NADP(+) = (2S)-2-acetolactate + NADPH + H(+) [RHEA:22068]
  (2R,3R)-2,3-dihydroxy-3-methylpentanoate + NADP(+) = (S)-2-ethyl-2-hydroxy-3-oxobutanoate + NADPH + H(+) [RHEA:13493]
Step 3 of 4: dihydroxy-acid dehydratase (EC 4.2.1.9). Genes: ilvD (DEFDS_1668, D3P8T4)
  (2R)-2,3-dihydroxy-3-methylbutanoate = 3-methyl-2-oxobutanoate + H2O [RHEA:24809]
  (2R,3R)-2,3-dihydroxy-3-methylpentanoate = (S)-3-methyl-2-oxopentanoate + H2O [RHEA:27694]
Step 4 of 4: branched-chain-amino-acid transaminase (EC 2.6.1.42). Genes: ilvE (DEFDS_1968, D3P9M9)
  L-isoleucine + 2-oxoglutarate = (S)-3-methyl-2-oxopentanoate + L-glutamate [RHEA:24801]
  L-leucine + 2-oxoglutarate = 4-methyl-2-oxopentanoate + L-glutamate [RHEA:18321]
  L-valine + 2-oxoglutarate = 3-methyl-2-oxobutanoate + L-glutamate [RHEA:24813]
